L-leucine biosynthesis in Nitratireductor mangrovi

Class: Amino-acid biosynthesis. Proteins placed by automatic annotation (unreviewed entries).

Sub-pathway: L-leucine from 3-methyl-2-oxobutanoate
Step 1 of 4: 2-isopropylmalate synthase (EC 2.3.3.13). Genes: leuA (FQ775_17845, A0A5B8L2P0)
  3-methyl-2-oxobutanoate + acetyl-CoA + H2O = (2S)-2-isopropylmalate + CoA + H(+) [RHEA:21524]
Step 2 of 4: 3-isopropylmalate dehydratase (EC 4.2.1.33). Genes: leuC (FQ775_15790, A0A5B8L128), leuD (FQ775_16360, A0A5B8L296)
  (2R,3S)-3-isopropylmalate = (2S)-2-isopropylmalate [RHEA:32287]
Step 3 of 4: 3-isopropylmalate dehydrogenase (EC 1.1.1.85). Genes: leuB (FQ775_16335, A0A5B8L1K9)
  (2R,3S)-3-isopropylmalate + NAD(+) = 4-methyl-2-oxopentanoate + CO2 + NADH [RHEA:32271]
Step 4 of 4: branched-chain-amino-acid transaminase (EC 2.6.1.42). Genes: ilvE (FQ775_17525, A0A5B8L2A9)
  L-leucine + 2-oxoglutarate = 4-methyl-2-oxopentanoate + L-glutamate [RHEA:18321]
  L-valine + 2-oxoglutarate = 3-methyl-2-oxobutanoate + L-glutamate [RHEA:24813]
  L-isoleucine + 2-oxoglutarate = (S)-3-methyl-2-oxopentanoate + L-glutamate [RHEA:24801]
